Lelliottia_amnigena_S28_bc28_testmultiplegenomes (TheMEMOLab/SalmonMicrobialGenomeAtlas_SMGA): Glyoxylate and dicarboxylate metabolism
Organism: Lelliottia amnigena
8 reactions and 20 genes.

reaction | equation | compartment | EC | gene rule | PMID
FDH: Formate Dehydrogenase | Formate + NAD+ → CO2 + NADH | cytosol | 1.2.1.2 | (Lelliottia_amnigena_S28_bc28__testmultiplegenomes.RAST.CDS.4688 or Lelliottia_amnigena_S28_bc28__testmultiplegenomes.RAST.CDS.433) or Lelliottia_amnigena_S28_bc28__testmultiplegenomes.RAST.CDS.2381 or (Lelliottia_amnigena_S28_bc28__testmultiplegenomes.RAST.CDS.4685 or Lelliottia_amnigena_S28_bc28__testmultiplegenomes.RAST.CDS.4686) or Lelliottia_amnigena_S28_bc28__testmultiplegenomes.RAST.CDS.4365 or (Lelliottia_amnigena_S28_bc28__testmultiplegenomes.RAST.CDS.435 or Lelliottia_amnigena_S28_bc28__testmultiplegenomes.RAST.CDS.2384 or Lelliottia_amnigena_S28_bc28__testmultiplegenomes.RAST.CDS.436 or Lelliottia_amnigena_S28_bc28__testmultiplegenomes.RAST.CDS.2383) or (Lelliottia_amnigena_S28_bc28__testmultiplegenomes.RAST.CDS.434 or Lelliottia_amnigena_S28_bc28__testmultiplegenomes.RAST.CDS.4687) or Lelliottia_amnigena_S28_bc28__testmultiplegenomes.RAST.CDS.2382 | -
GCALDDr: Glycolaldehyde dehydrogenase | glycolaldehyde + H2O + NAD+ ⇌ glycolate + 2 H+ + NADH | cytosol | - | Lelliottia_amnigena_S28_bc28__testmultiplegenomes.RAST.CDS.111 or Lelliottia_amnigena_S28_bc28__testmultiplegenomes.RAST.CDS.110 | -
GLXS: Glyoxylate synthase, reversible | CoA + H+ + L-malate ⇌ Acetyl-CoA + glyoxylate + H2O | cytosol | - | Lelliottia_amnigena_S28_bc28__testmultiplegenomes.RAST.CDS.2045 | -
GLYCLTDx: Glycolate dehydrogenase (NAD) | glyoxylate + H+ + NADH → glycolate + NAD+ | cytosol | 1.1.1.26, 1.1.1.29, 1.1.1.79 | Lelliottia_amnigena_S28_bc28__testmultiplegenomes.RAST.CDS.687 | -
PGLYCP: Phosphoglycolate Phosphatase | 2-phosphonatoglycolate(3-) + H2O → glycolate + phosphate | cytosol | 3.1.3.18 | Lelliottia_amnigena_S28_bc28__testmultiplegenomes.RAST.CDS.2709 | -
TRSAR: tartronate semialdehyde reductase irreversible | 2-Hydroxy-3-oxopropanoate + H+ + NADH → D-glycerate + NAD+ | cytosol | - | Lelliottia_amnigena_S28_bc28__testmultiplegenomes.RAST.CDS.2960 | -
GLYCK2: Glycerate Kinase | ATP + D-glycerate → D-Glycerate 2-phosphate + ADP + H+ | cytosol | 2.7.1.165, 2.7.1.31 | Lelliottia_amnigena_S28_bc28__testmultiplegenomes.RAST.CDS.2961 | -
TRSARry: tartronate semialdehyde reductase, NADP | 2-Hydroxy-3-oxopropanoate + H+ + NADPH ⇌ D-glycerate + NADP+ | cytosol | - | Lelliottia_amnigena_S28_bc28__testmultiplegenomes.RAST.CDS.2960 | -

Genes: Lelliottia_amnigena_S28_bc28__testmultiplegenomes.RAST.CDS.4688, Lelliottia_amnigena_S28_bc28__testmultiplegenomes.RAST.CDS.433, Lelliottia_amnigena_S28_bc28__testmultiplegenomes.RAST.CDS.2381, Lelliottia_amnigena_S28_bc28__testmultiplegenomes.RAST.CDS.4685, Lelliottia_amnigena_S28_bc28__testmultiplegenomes.RAST.CDS.4686, Lelliottia_amnigena_S28_bc28__testmultiplegenomes.RAST.CDS.4365, Lelliottia_amnigena_S28_bc28__testmultiplegenomes.RAST.CDS.435, Lelliottia_amnigena_S28_bc28__testmultiplegenomes.RAST.CDS.2384, Lelliottia_amnigena_S28_bc28__testmultiplegenomes.RAST.CDS.436, Lelliottia_amnigena_S28_bc28__testmultiplegenomes.RAST.CDS.2383, Lelliottia_amnigena_S28_bc28__testmultiplegenomes.RAST.CDS.434, Lelliottia_amnigena_S28_bc28__testmultiplegenomes.RAST.CDS.4687, Lelliottia_amnigena_S28_bc28__testmultiplegenomes.RAST.CDS.2382, Lelliottia_amnigena_S28_bc28__testmultiplegenomes.RAST.CDS.111, Lelliottia_amnigena_S28_bc28__testmultiplegenomes.RAST.CDS.110, Lelliottia_amnigena_S28_bc28__testmultiplegenomes.RAST.CDS.2045, Lelliottia_amnigena_S28_bc28__testmultiplegenomes.RAST.CDS.2961, Lelliottia_amnigena_S28_bc28__testmultiplegenomes.RAST.CDS.687, Lelliottia_amnigena_S28_bc28__testmultiplegenomes.RAST.CDS.2709, Lelliottia_amnigena_S28_bc28__testmultiplegenomes.RAST.CDS.2960